A KEGG organism pathway
Organism: Xanthomonas fragariae (Prokaryotes > Bacteria > other Gammaproteobacteria > Xanthomonas)
Projected from a reference pathway through KEGG orthologs, so not all of it need apply to this organism.

Reactions:
  L-Asparagine => L-Aspartate. L-Asparagine + H2O <=> L-Aspartate + Ammonia (R00485, EC 3.5.1.1). Catalysed by L-asparaginase: BER92_04980.
  3-Cyano-L-alanine => gamma-Glutamyl-beta-cyanoalanine. 3-Cyano-L-alanine + L-Glutamate <=> gamma-Glutamyl-beta-cyanoalanine + H2O (R03970, EC 2.3.2.2). Catalysed by gamma-glutamyltranspeptidase / glutathione hydrolase: BER92_12635.
  3-Aminopropiononitrile => gamma-Glutamyl-beta-aminopropiononitrile. 3-Aminopropiononitrile + L-Glutamate <=> gamma-Glutamyl-beta-aminopropiononitrile + H2O (R03971, EC 2.3.2.2). Catalysed by gamma-glutamyltranspeptidase / glutathione hydrolase: BER92_12635.
  Dhurrin => (S)-4-Hydroxymandelonitrile. Dhurrin + H2O <=> (S)-4-Hydroxymandelonitrile + beta-D-Glucose (R10035, EC 3.2.1.21). Catalysed by beta-glucosidase: BER92_10775, BER92_13775, BER92_18215.
  Glycine <=> L-Serine. 5,10-Methylenetetrahydrofolate + Glycine + H2O <=> Tetrahydrofolate + L-Serine (R00945, EC 2.1.2.1). Catalysed by glycine hydroxymethyltransferase: glyA (BER92_04480).
  Prunasin => Mandelonitrile. Prunasin + H2O <=> Mandelonitrile + D-Glucose (R02558, EC 3.2.1.21). Catalysed by beta-glucosidase: BER92_10775, BER92_13775, BER92_18215.
  Amygdalin => Prunasin. Prunasin + D-Glucose <=> Amygdalin + H2O (R02985, EC 3.2.1.21). Catalysed by beta-glucosidase: BER92_10775, BER92_13775, BER92_18215.
  Lotaustralin => (2R)-2-Hydroxy-2-methylbutanenitrile. Lotaustralin + H2O <=> (2R)-2-Hydroxy-2-methylbutanenitrile + beta-D-Glucose (R10039, EC 3.2.1.21). Catalysed by beta-glucosidase: BER92_10775, BER92_13775, BER92_18215.
  Linamarin => Acetone cyanohydrin. Linamarin + H2O <=> Acetone cyanohydrin + beta-D-Glucose (R10040, EC 3.2.1.21). Catalysed by beta-glucosidase: BER92_10775, BER92_13775, BER92_18215.

This pathway is Cyanoamino acid metabolism - Xanthomonas fragariae.
KEGG pathway xfr00460
Class: Metabolism > Metabolism of other amino acids
